Organism: Parafrankia colletiae. Proteins placed by automatic annotation (unreviewed entries).

Sub-pathway: CDP-diacylglycerol from sn-glycerol 3-phosphate
Step 3 of 3: phosphatidate cytidylyltransferase (EC 2.7.7.41). Genes: CC117_10290 (A0A1S1RGX0)
  a 1,2-diacyl-sn-glycero-3-phosphate + CTP + H(+) = a CDP-1,2-diacyl-sn-glycerol + diphosphate [RHEA:16229]

Pathway: CDP-diacylglycerol biosynthesis (phospholipid metabolism) in Parafrankia colletiae.
